nitrate reduction II (assimilatory)

Organism: Zea mays CML52
Source: MaizeGDB_E2P2_CML52 E2P2 pathway table (computationally predicted pathway/genome database)

Identifier: PWY-381
Synonyms: nitrate assimilation
Pathway class: Nitrate Reduction
Evidence in the reference record: computational

Summary (from the reference record of this pathway):
In plants, nitrate is an important source of nitrogen. Nitrate assimilation begins with the uptake of nitrate from the soil by the root. Root epidermal and cortical cells are the first to actively transport nitrate into their cytosols. Nitrate then crosses the endodermis of the root and is released into the xylem. After long distance transport up the xylem, nitrate is again actively transported into the cells of the leaf. Once in the cell, nitrate can be stored in the vacuole (due to toxicity) or reduced to nitrite by the enzyme nitrate reductase (NR). Nitrite is transported into the chloroplast, where it is reduced to ammonia by nitrite reductase (NiR). The final step of the pathway is the incorporation of ammonia into glutamine by glutamine synthetase.

Reaction steps:
1. H+ + nitrate + NADH => nitrite + H2O + NAD+ (EC 1.7.1.1; NITRATE-REDUCTASE-NADH-RXN)
   enzyme: nitrate reductase (NADH), encoded by Zm00019ab037060, Zm00019ab091880, Zm00019ab166390, Zm00019ab222730, Zm00019ab239090
2. nitrite + 6 reduced ferredoxin [iron-sulfur] cluster + 8 H+ => ammonium + 2 H2O + 6 oxidized ferredoxin [iron-sulfur] cluster (EC 1.7.7.1; FERREDOXIN--NITRITE-REDUCTASE-RXN)
   enzyme: ferredoxin--nitrite reductase, encoded by Zm00019ab039680, Zm00019ab183610, Zm00019ab245550, Zm00019ab278340, Zm00019ab438320, Zm00019ab438340
3. ammonium + L-glutamate + ATP => H+ + L-glutamine + ADP + phosphate (EC 6.3.1.2; GLUTAMINESYN-RXN)
   enzyme: glutamine synthetase, encoded by Zm00019ab009700, Zm00019ab045790, Zm00019ab053570, Zm00019ab058300, Zm00019ab062780, Zm00019ab168250, Zm00019ab180110, Zm00019ab243570, Zm00019ab308390, Zm00019ab386120, Zm00019ab386140, Zm00019ab418810, Zm00019ab422750

Genes (24): Zm00019ab037060, Zm00019ab091880, Zm00019ab166390, Zm00019ab222730, Zm00019ab239090, Zm00019ab039680, Zm00019ab183610, Zm00019ab245550, Zm00019ab278340, Zm00019ab438320, Zm00019ab438340, Zm00019ab009700, Zm00019ab045790, Zm00019ab053570, Zm00019ab058300, Zm00019ab062780, Zm00019ab168250, Zm00019ab180110, Zm00019ab243570, Zm00019ab308390, Zm00019ab386120, Zm00019ab386140, Zm00019ab418810, Zm00019ab422750
